Poly-(R)-3-hydroxybutanoate biosynthesis in Natronobacterium gregoryi SP2

Class: Biopolymer metabolism. Proteins placed by automatic annotation (unreviewed entries).

Other members. Genes: Natgr_0370 (L0ACR1), Natgr_0371 (L0AEU0)
